MapMan bin: Cytoskeleton organisation > microfilament network > myosin microfilament-based motor protein activities
Species: Aegilops tauschii
Database: MapMan bin assignment (PLAZA 5.0)
Identifier: 20.2.4
Parent bin: Cytoskeleton organisation > microfilament network
Child terms with annotated genes: Cytoskeleton organisation > microfilament network > myosin microfilament-based motor protein activities > class XI myosin (8); Cytoskeleton organisation > microfilament network > myosin microfilament-based motor protein activities > class VIII myosin (2); Cytoskeleton organisation > microfilament network > myosin microfilament-based motor protein activities > myosin receptor (MyoB) (6); Cytoskeleton organisation > microfilament network > myosin microfilament-based motor protein activities > myosin adaptor protein (MadA) (4); Cytoskeleton organisation > microfilament network > myosin microfilament-based motor protein activities > myosin adaptor protein (MadB) (4)

Cytoskeleton organisation > microfilament network > myosin microfilament-based motor protein activities > class XI myosin (8):
- AET1Gv20455100
- AET1Gv20866900
- AET3Gv20527200
- AET3Gv20606100
- AET5Gv21237400
- AET6Gv20828600
- AET6Gv20954700
- AET7Gv20483800

Cytoskeleton organisation > microfilament network > myosin microfilament-based motor protein activities > class VIII myosin (2):
- AET1Gv20417900
- AET2Gv20431500

Cytoskeleton organisation > microfilament network > myosin microfilament-based motor protein activities > myosin receptor (MyoB) (6):
- AET1Gv20345900
- AET3Gv20724900
- AET4Gv20082400
- AET4Gv20553300
- AET4Gv20682500
- AET5Gv21028900

Cytoskeleton organisation > microfilament network > myosin microfilament-based motor protein activities > myosin adaptor protein (MadA) (4):
AET1Gv20321300, AET1Gv20720600, AET2Gv20124800, AET4Gv20258600

Cytoskeleton organisation > microfilament network > myosin microfilament-based motor protein activities > myosin adaptor protein (MadB) (4):
- AET5Gv20404600
- AET5Gv20412300
- AET5Gv20417800
- AET5Gv20830000
